Organism: Monosiga brevicollis. Proteins placed by automatic annotation (unreviewed entries).

Other members. Genes: MONBRDRAFT_31004 (A9UQP6), MONBRDRAFT_25024 (A9UXJ6), MONBRDRAFT_33435 (A9V5E2)

Pathway: protein sumoylation (protein modification) in Monosiga brevicollis.
